Organism: Micromonas commoda
Source: MapMan bin assignment (PLAZA 5.0)

Alpha-type carbonic anhydrase (1):
MCO11G919

MapMan bin: Photosynthesis > carbon dioxide-bicarbonate interconversion
Identifier: 1.5
Parent bin: Photosynthesis
Child terms with annotated genes: Photosynthesis > carbon dioxide-bicarbonate interconversion > alpha-type carbonic anhydrase (1)
